Solute transport > carrier-mediated transport > CDF superfamily
Allium sativum, MapMan bin assignment (PLAZA 5.0)

Identifier: 24.2.9
Parent bin: Solute transport > carrier-mediated transport
Child terms with annotated genes: Solute transport > carrier-mediated transport > CDF superfamily > CaCA family (31); Solute transport > carrier-mediated transport > CDF superfamily > CDF family (21)

Solute transport > carrier-mediated transport > CDF superfamily > CaCA family (31):
- Asa0G00010
- Asa0G03522
- Asa0G03667
- Asa0G03668
- Asa1G00352
- Asa2G02275
- Asa2G02276
- Asa2G03859
- Asa2G05453
- Asa2G05455
- Asa2G05457
- Asa2G06619
- Asa3G04207
- Asa4G01808
- Asa4G01809
- Asa4G06278
- Asa5G05310
- Asa6G04889
- Asa6G06996
- Asa7G00192
- Asa7G02235
- Asa7G02477
- Asa7G02478
- Asa7G05185
- Asa7G07533
- Asa8G00305
- Asa8G00306
- Asa8G05109
- Asa8G05194
- Asa8G05195
- Asa8G05563

Solute transport > carrier-mediated transport > CDF superfamily > CDF family (21):
- Asa1G03890
- Asa5G03521
- Asa5G05951
- Asa8G05763
- Asa1G03727
- Asa2G04279
- Asa5G01994
- Asa6G05815
- Asa5G01993
- Asa2G03467
- Asa2G04681
- Asa7G01326
- Asa7G01327
- Asa2G02105
- Asa0G05013
- Asa5G05702
- Asa0G01025
- Asa2G00022
- Asa7G04103
- Asa0G05930
- Asa3G04727
